L-histidine biosynthesis in Pseudooceanicola lipolyticus

Class: Amino-acid biosynthesis. Proteins placed by automatic annotation (unreviewed entries).

Sub-pathway: L-histidine from 5-phospho-alpha-D-ribose 1-diphosphate
Step 1 of 9: ATP phosphoribosyltransferase (EC 2.4.2.17). Genes: CVM52_20715 (A0A2M8IW81)
  1-(5-phospho-beta-D-ribosyl)-ATP + diphosphate = 5-phospho-alpha-D-ribose 1-diphosphate + ATP [RHEA:18473]
Step 2 of 9: phosphoribosyl-ATP diphosphatase (EC 3.6.1.31). Genes: hisE (CVM52_03425, A0A2M8J607)
  1-(5-phospho-beta-D-ribosyl)-ATP + H2O = 1-(5-phospho-beta-D-ribosyl)-5'-AMP + diphosphate + H(+) [RHEA:22828]
Step 3 of 9: phosphoribosyl-AMP cyclohydrolase (EC 3.5.4.19); phosphoribosyl-ATP diphosphatase (EC 3.6.1.31). Genes: hisI (CVM52_19380, A0A2M8IWZ6), CVM52_17080 (A0A2M8IY51)
  1-(5-phospho-beta-D-ribosyl)-5'-AMP + H2O = 1-(5-phospho-beta-D-ribosyl)-5-[(5-phospho-beta-D-ribosylamino)methylideneamino]imidazole-4-carboxamide [RHEA:20049]
  1-(5-phospho-beta-D-ribosyl)-ATP + H2O = 1-(5-phospho-beta-D-ribosyl)-5'-AMP + diphosphate + H(+) [RHEA:22828]
Step 4 of 9: 1-(5-phosphoribosyl)-5-[(5-phosphoribosylamino)methylideneamino]imidazole-4-carboxamide isomerase (EC 5.3.1.16). Genes: hisA (CVM52_22045, A0A2M8IVC7), hisA (CVM52_03445, A0A2M8J610)
  1-(5-phospho-beta-D-ribosyl)-5-[(5-phospho-beta-D-ribosylamino)methylideneamino]imidazole-4-carboxamide = 5-[(5-phospho-1-deoxy-D-ribulos-1-ylimino)methylamino]-1-(5-phospho-beta-D-ribosyl)imidazole-4-carboxamide [RHEA:15469]
Step 5 of 9: imidazole glycerol-phosphate synthase (EC 4.3.2.10). Genes: hisF (CVM52_03430, A0A2M8J634)
  5-[(5-phospho-1-deoxy-D-ribulos-1-ylimino)methylamino]-1-(5-phospho-beta-D-ribosyl)imidazole-4-carboxamide + L-glutamine = D-erythro-1-(imidazol-4-yl)glycerol 3-phosphate + 5-amino-1-(5-phospho-beta-D-ribosyl)imidazole-4-carboxamide + L-glutamate + H(+) [RHEA:24793]
Step 5 of 9: imidazole glycerol-phosphate synthase (EC 4.3.2.10); glutaminase (EC 3.5.1.2). Genes: hisH (CVM52_03455, A0A2M8J600)
  5-[(5-phospho-1-deoxy-D-ribulos-1-ylimino)methylamino]-1-(5-phospho-beta-D-ribosyl)imidazole-4-carboxamide + L-glutamine = D-erythro-1-(imidazol-4-yl)glycerol 3-phosphate + 5-amino-1-(5-phospho-beta-D-ribosyl)imidazole-4-carboxamide + L-glutamate + H(+) [RHEA:24793]
  L-glutamine + H2O = L-glutamate + NH4(+) [RHEA:15889]
Step 6 of 9: imidazoleglycerol-phosphate dehydratase (EC 4.2.1.19). Genes: hisB (CVM52_03460, A0A2M8J619)
  D-erythro-1-(imidazol-4-yl)glycerol 3-phosphate = 3-(imidazol-4-yl)-2-oxopropyl phosphate + H2O [RHEA:11040]
Step 7 of 9: histidinol-phosphate transaminase (EC 2.6.1.9). Genes: hisC (CVM52_23420, A0A2M8IUL4)
  L-histidinol phosphate + 2-oxoglutarate = 3-(imidazol-4-yl)-2-oxopropyl phosphate + L-glutamate [RHEA:23744]
Step 8 of 9: histidinol-phosphatase (EC 3.1.3.15). Genes: hisN (CVM52_20355, A0A2M8IWC4)
  L-histidinol phosphate + H2O = L-histidinol + phosphate [RHEA:14465]
Step 9 of 9: histidinol dehydrogenase (EC 1.1.1.23). Genes: hisD (CVM52_20005, A0A2M8IWM1)
  L-histidinol + 2 NAD(+) + H2O = L-histidine + 2 NADH + 3 H(+) [RHEA:20641]
